Pathway: Sulfur relay system - Opacimonas immobilis
KEGG pathway oim04122
Organism: Opacimonas immobilis (Prokaryotes > Bacteria > other Gammaproteobacteria > Opacimonas)
Genes are placed on KEGG's reference pathway by orthology. The organism may not use every step.
Only part of this genome's gene assignments is listed here.
Class: Genetic Information Processing > Folding, sorting and degradation

Genes:
- mnmA (ACM613_10680): tRNA-uridine 2-sulfurtransferase [K00566; EC 2.8.1.13]
- moaD (ACM613_02990): sulfur-carrier protein [K03636]
- moaC (ACM613_02985): cyclic pyranopterin monophosphate synthase [K03637; EC 4.6.1.17]
- moaB (ACM613_02980): molybdopterin adenylyltransferase [K03638; EC 2.7.7.75]
- moaA (ACM613_03015): GTP 3',8-cyclase [K03639; EC 4.1.99.22]
- tusA (ACM613_02680): tRNA 2-thiouridine synthesizing protein A [K04085; EC 2.8.1.-]
